A KEGG organism pathway
Organism: Enterocloster bolteae (Prokaryotes > Bacteria > Clostridia > Enterocloster)
Derived from the reference map by orthology, which does not show that the pathway is active here.

## Reactions
* Daidzin => Daidzein. Daidzin + H2O <=> Daidzein + beta-D-Glucose (R13051, EC 3.2.1.21). Catalysed by beta-glucosidase: CGC65_05820; beta-glucosidase: CGC65_26170.
* Genistin => Genistein. Genistin + H2O <=> Genistein + beta-D-Glucose (R13052, EC 3.2.1.21). Catalysed by beta-glucosidase: CGC65_05820; beta-glucosidase: CGC65_26170.
* Isoquercitrin => Quercetin. Isoquercitrin + H2O <=> Quercetin + beta-D-Glucose (R13065, EC 3.2.1.21). Catalysed by beta-glucosidase: CGC65_05820; beta-glucosidase: CGC65_26170.
* Naringenin 7-O-beta-D-glucoside => Naringenin. Naringenin 7-O-beta-D-glucoside + H2O <=> Naringenin + beta-D-Glucose (R13081, EC 3.2.1.21). Catalysed by beta-glucosidase: CGC65_05820; beta-glucosidase: CGC65_26170.

## Compounds on the reference map, across all species
Oxaloacetate; Quercetin; Naringenin; 4-Hydroxyphenylacetate; Phloretin; Dihydrokaempferol; 3,4-Dihydroxyphenylacetate; Apigenin; Luteolin; Taxifolin; Phloretate; Phloroglucinol; Isoquercitrin; Rutin; Eriodictyol; Kaempferol; Genistein; Naringenin 7-O-beta-D-glucoside; Genistin; Naringin; Daidzein; Daidzin; 3,4-Dihydroxyphenylpropanoate; Puerarin; 4-Hydroxycinnamoylmethane; Equol; Dihydrogenistein; Alphitonin; Maesopsin; (R)-Dihydrodaidzein; (S)-Dihydrodaidzein; (3S,4R)-Tetrahydrodaidzein; O-Desmethylangolensin; 6'-Hydroxy-O-desmethylangolensin; 3-Hydroxyphloretin; 5,7,8-Trihydroxy-2-(4-hydroxyphenyl)-2,3-dihydro-4H-chromen-4-one; (2E,4E)-2,4-Dihydroxy-4-[6-(4-hydroxyphenyl)-2,4-dioxodihydro-2H-pyran-3(4H)-ylidene]but-2-enoate; 5-(4-Hydroxyphenyl)-3-oxovalero-delta-lactone; 5-Hydroxy-5-(4-hydroxyphenyl)-3-oxopentanoate; 4-Hydroxy-4-(4-hydroxyphenyl)-butan-2-one

This pathway is Degradation of flavonoids - Enterocloster bolteae.
KEGG pathway cbol00946
Class: Metabolism > Biosynthesis of other secondary metabolites

Flavonoids are polyphenolic compounds with the C6-C3-C6 skeleton structure. Natural flavonoids, including their O-glycoside and C-glycoside forms, are synthesized as plant secondary metabolites and thus ubiquitously found in foods of plant origin. Because of the potential health benefits of dietary flavonoids, there has been much interest in characterizing the involvement of gut microbiome and identifying key metabolites and their interactions. For example, equol metabolized from soy products is known to have estrogenic activity.

## Related pathways
* Citrate cycle (TCA cycle)
